Organism: Aspergillus vadensis CBS 113365. Proteins placed by automatic annotation (unreviewed entries).

Member: molybdopterin synthase (EC 2.8.1.12). Genes: cnxH (BO88DRAFT_53426, A0A319B932)
  2 [molybdopterin-synthase sulfur-carrier protein]-C-terminal-Gly-aminoethanethioate + cyclic pyranopterin phosphate + H2O = molybdopterin + 2 [molybdopterin-synthase sulfur-carrier protein]-C-terminal Gly-Gly + 2 H(+) [RHEA:26333]
Member: molybdopterin molybdotransferase (EC 2.10.1.1); molybdopterin adenylyltransferase (EC 2.7.7.75). Genes: BO88DRAFT_406543 (A0A319B8Y6)
  adenylyl-molybdopterin + molybdate = Mo-molybdopterin + AMP + H(+) [RHEA:35047]
  molybdopterin + ATP + H(+) = adenylyl-molybdopterin + diphosphate [RHEA:31331]
Member: molybdopterin-synthase adenylyltransferase (EC 2.7.7.80); molybdopterin synthase sulfurtransferase (EC 2.8.1.11). Genes: uba4 (BO88DRAFT_359017, A0A319BJN3)
  [molybdopterin-synthase sulfur-carrier protein]-C-terminal Gly-Gly + ATP + H(+) = [molybdopterin-synthase sulfur-carrier protein]-C-terminal Gly-Gly-AMP + diphosphate [RHEA:43616]
  [molybdopterin-synthase sulfur-carrier protein]-C-terminal Gly-Gly-AMP + S-sulfanyl-L-cysteinyl-[cysteine desulfurase] + AH2 = [molybdopterin-synthase sulfur-carrier protein]-C-terminal-Gly-aminoethanethioate + L-cysteinyl-[cysteine desulfurase] + A + AMP + 2 H(+) [RHEA:48612]
Member: cyclic pyranopterin monophosphate synthase (EC 4.6.1.17). Genes: BO88DRAFT_435310 (A0A319BE88)
  (8S)-3',8-cyclo-7,8-dihydroguanosine 5'-triphosphate = cyclic pyranopterin phosphate + diphosphate [RHEA:49580]
Member: cyclic pyranopterin monophosphate synthase (EC 4.6.1.17); GTP 3',8-cyclase (EC 4.1.99.22). Genes: BO88DRAFT_407299 (A0A319CC29)
  (8S)-3',8-cyclo-7,8-dihydroguanosine 5'-triphosphate = cyclic pyranopterin phosphate + diphosphate [RHEA:49580]
  GTP + AH2 + S-adenosyl-L-methionine = (8S)-3',8-cyclo-7,8-dihydroguanosine 5'-triphosphate + 5'-deoxyadenosine + L-methionine + A + H(+) [RHEA:49576]
Other members. Genes: cnxG (BO88DRAFT_351915, A0A319AUT9)

Pathway: molybdopterin biosynthesis (cofactor biosynthesis) in Aspergillus vadensis CBS 113365.
